Menaquinone biosynthesis in Aequoribacter fuscus IMCC3088

Genome GCF_009910365.1 (Gammaproteobacteria); 3 of 12 orthologous groups present.

- MenH, 2-succinyl-6-hydroxy-2,4-cyclohexadiene-1-carboxylate synthase (COG0596; EC 4.2.99.20): EYZ66_RS02720 (WP_009577250.1, 277 aa), EYZ66_RS04150 (WP_009577230.1, 268 aa), EYZ66_RS05245 (WP_009574536.1, 266 aa), EYZ66_RS05620 (WP_009575499.1, 380 aa), EYZ66_RS07525 (WP_040816959.1, 486 aa), EYZ66_RS07535 (WP_009576498.1, 269 aa), EYZ66_RS08265 (WP_160195640.1, 311 aa), EYZ66_RS11790 (WP_009575193.1, 231 aa), EYZ66_RS12190 (WP_040816755.1, 290 aa), EYZ66_RS12955 (WP_009576805.1, 277 aa)
- MenE/FadK, O-succinylbenzoic acid-CoA ligase (COG0318; EC 6.2.1.26): EYZ66_RS01335 (WP_050793400.1, 563 aa), EYZ66_RS02345 (WP_009575580.1, 643 aa), EYZ66_RS02820 (WP_009574616.1, 573 aa), EYZ66_RS03760 (WP_009574720.1, 502 aa), EYZ66_RS04330 (WP_009576081.1, 535 aa), EYZ66_RS04595 (WP_009575587.1, 542 aa), EYZ66_RS05330 (WP_009574662.1, 550 aa), EYZ66_RS06415 (WP_009575754.1, 535 aa), EYZ66_RS07920 (WP_009574895.1, 564 aa), EYZ66_RS07935 (WP_009574898.1, 521 aa), EYZ66_RS08570 (WP_083814427.1, 203 aa), EYZ66_RS09190 (WP_009576249.1, 507 aa), EYZ66_RS09260 (WP_009575838.1, 522 aa), EYZ66_RS09310 (WP_009575827.1, 506 aa), EYZ66_RS11270 (WP_009575515.1, 566 aa), EYZ66_RS11295 (WP_040816464.1, 523 aa), EYZ66_RS11510 (WP_158027010.1, 424 aa), EYZ66_RS12940 (WP_009576802.1, 532 aa), EYZ66_RS13000 (WP_009576814.1, 561 aa)
- FadM, 1,4-dihydroxy-2-naphthoyl-CoA hydrolase (COG0824; EC 3.1.2.28): EYZ66_RS02285 (WP_009574463.1, 136 aa), EYZ66_RS02855 (WP_009574623.1, 142 aa), EYZ66_RS03715 (WP_009574705.1, 150 aa), EYZ66_RS06880 (WP_009575409.1, 146 aa), EYZ66_RS09130 (WP_158027009.1, 154 aa)
Not found in this genome: MenF (COG1169), MenD (COG1165), MenC (COG1441), MenB (COG0447), MenA (COG1575), MqnA (COG1427), Add (COG1816), MtnN (COG0775), MqnD (COG2107)
